Viral life cycle - HIV-1 - Myroides odoratus
KEGG pathway moa03250
Organism: Myroides odoratus (Prokaryotes > Bacteria > Bacteroidota > Myroides)
Derived from the reference map by orthology, which does not show that the pathway is active here.
Class: Genetic Information Processing > Information processing in viruses

Genes:
  I6I89_01975: peptidylprolyl isomerase [K03767; EC 5.2.1.8]
